Organism: Flexivirga caeni. Proteins placed by automatic annotation (unreviewed entries).

Other members. Genes: prcB (EFY87_04135, A0A3M9MH37), pup (EFY87_04130, A0A3M9MH43), prcA (EFY87_04140, A0A3M9MH71), pafA (EFY87_04170, A0A3M9MH92)

Pathway: proteasomal Pup-dependent pathway (protein degradation) in Flexivirga caeni.
